sphingolipid biosynthesis (plants)

Organism: Camellia sinensis
Source: TeaCyc enzyme list, placed on PMN pathways by enzyme name (computationally predicted pathway/genome database)

Reaction steps:
1. H+ + L-serine + palmitoyl-CoA => CO2 + 3-dehydrosphinganine + coenzyme A (EC 2.3.1.50; SERINE-C-PALMITOYLTRANSFERASE-RXN)
   enzyme: serine palmitoyltransferase, encoded by CSS0022220, CSS0023289, CSS0004006, CSS0004660, CSS0028806, CSS0030402, CSS0012370, CSS0032175, CSS0013516, CSS0047029, CSS0036370
2. 3-dehydrosphinganine + NADPH + H+ => sphinganine + NADP+ (EC 1.1.1.102; 3-DEHYDROSPHINGANINE-REDUCTASE-RXN)
   enzyme: 3-dehydrosphinganine reductase, encoded by CSS0005034
   enzyme: 3-ketodihydrosphingosine reductase, encoded by CSS0018012
3. sphinganine + an acyl-CoA => a dihydroceramide + coenzyme A + H+ (EC 2.3.1.24; RXN-7792)
   no enzyme is linked to this step in the database
4. a dihydroceramide + a sterol 3-glucoside => a β-D-glucosyl-N-acylsphinganine + a sterol (EC 2.4.1; RXN-7801)
   no enzyme is linked to this step in the database
5. UDP-α-D-glucose + a dihydroceramide => a β-D-glucosyl-N-acylsphinganine + UDP + H+ (EC 2.4.1.80; RXN-7793)
   enzyme: Ceramide glucosyltransferase, encoded by CSS0001350, CSS0033107
   follows step 3
6. a β-D-glucosyl-N-acylsphinganine + dioxygen + 2 ferrocytochrome b5 + 2 H+ => a β-D-glucosyl-N-acylsphingosine + 2 ferricytochrome b5 + 2 H2O (EC 1.14.19.17; RXN-11341)
   no enzyme is linked to this step in the database
   follows step 4
7. a dihydroceramide + dioxygen + 2 ferrocytochrome b5 + 2 H+ => a (C18)-phytoceramide + H2O + 2 ferricytochrome b5 (EC 1.14.18.5; RXN-14250)
   enzyme: sphingolipid 4-monooxygenase, encoded by CSS0010868, CSS0012620, CSS0033718, CSS0038849
   follows step 3
8. a (C18)-phytoceramide + dioxygen + 2 ferrocytochrome b5 + 2 H+ => an (8E)-4-hydroxysphing-8-enine ceramide + 2 ferricytochrome b5 + 2 H2O (EC 1.14.19.29; RXN-7798)
   enzyme: ceramide II desaturase, encoded by CSS0006505, CSS0009434, CSS0035293, CSS0037835
9. a dihydroceramide + ATP => a dihydroceramide 1-phosphate + ADP + H+ (EC 2.7.1.138; RXN-7799)
   enzyme: Ceramide kinase, encoded by CSS0045516
   follows step 3
10. a dihydroceramide + dioxygen + 2 ferrocytochrome b5 + 2 H+ => a (2'R)-2'-hydroxydihydroceramide + 2 ferricytochrome b5 + H2O (EC 1.14.18.7; RXN-7796)
   no enzyme is linked to this step in the database
   follows step 3
11. a 1-phosphatidyl-1D-myo-inositol + a dihydroceramide => an inositol phosphodihydroceramide + a 1,2-diacyl-sn-glycerol (EC 2.7.1; RXN-7795)
   enzyme: inositolphosphorylceramide synthase, encoded by CSS0023503, CSS0017829
   follows step 3
12. sphinganine + ATP => H+ + sphinganine 1-phosphate + ADP (EC 2.7.1.91; SPHINGANINE-KINASE-RXN)
   enzyme: sphinganine kinase, encoded by CSS0046171, CSS0038663
   follows step 2
13. sphinganine + dioxygen + 2 ferrocytochrome b5 + 2 H+ => phytosphingosine + H2O + 2 ferricytochrome b5 (EC 1.14.18.5; RXN3O-1380)
   no enzyme is linked to this step in the database
   follows step 2

Genes (28): CSS0022220, CSS0023289, CSS0004006, CSS0004660, CSS0028806, CSS0030402, CSS0012370, CSS0032175, CSS0013516, CSS0047029, CSS0036370, CSS0005034, CSS0018012, CSS0001350, CSS0033107, CSS0010868, CSS0012620, CSS0033718, CSS0038849, CSS0006505, CSS0009434, CSS0035293, CSS0037835, CSS0045516, CSS0023503, CSS0017829, CSS0046171, CSS0038663

Identifier: PWY-5129
Synonyms: ceramide biosynthesis (plants)
Pathway class: Sphingolipid Biosynthesis
Evidence in the reference record: computational

Summary (from the reference record of this pathway):
General Background Sphingolipids are ubiquitous components of eukaryotic cells. They are composed of a long-chain base (amino alcohol), an amide linked fatty acyl chain, and a polar head. The predominant long-chain bases in plants are C18 amino alcohols, with sphinganine, 4-hydroxysphinganine, and 4-hydroxy-8-sphingenine being the prevalent long-chain bases. Whilst, the prevalent long-chain bases of many mammalian sphingolipids, sphingosine (4-sphingenine), is found only in trace amounts in plants. The predominant fatty acyl chains in plants are alpha-hydroxy fatty acids, with saturated C22 to C26 hydroxy fatty acyl chains, especially 2-hydroxylignoceric acid, are the most common ones. Ceramide (without a polar head group), glucosylceramide, and derivatives of inositolphosphorylceramide are the predominant plant sphingolipids. Sphingomyelin, which has phosphocholine as the polar head group and is the major phosphosphingolipid in animals, has not been detected in plants. On the other hand, yeast contains exclusively inositolphosphorylceramides. Species- and tissue-specific diversity of the long-chain base and fatty acyl chain exists in plant glucosylceramides. In general, seed glucosylceramides are enriched with dihydroxy long-chain bases and C16 to C20 saturated hydroxy fatty acids. In contrast, leaves are enriched with trihydroxy long-chain bases and very long-chain (C20 to C26) saturated and monoenoic hydroxy fatty acids. Monoenoic hydroxyl fatty acids are predominantly found in glucosylceramides from cold hardy crops and Arabidopsis. It is estimated that sphingolipids account for up to 10% of total lipids in plants. Glucosylceramide is the major sphingolipid. It is a significant lipid component of the plant cell plasma and tonoplast. While our knowledge of sphingolipid functions are mainly learned from studies in mammals and yeast, plant sphingolipids are thought to serve as membrane structural components and signal molecules. About This Pathway Two mechanisms were shown for ceramide formation via condensation of a fatty acyl group with the amino group of a long chain base. One utilizes acyl-CoAs and is catalyzed by sphinganine N-acyltransferase, the other uses free fatty acids by ceramide synthase. The sphinganine N-acyltransferase route is most likely the major route in plants. The relative activity of sphinganine N-acyltransferase using acyl-CoA of varying chain length from 16 to 24 carbons parallel the distribution of fatty acyl chains in glucosylceramides from different plant sources. It suggests that sphinganine N-acyltransferase plays a key role in determining the respective acyl chain composition of naturally occurring plant glucosylceramides. Although hydroxylation of the long chain base can occur with free sphinganine, hydroxylation and desaturation of long chain bases, as well as alpha-hydroxylation of fatty acyl chains, occur primarily after the formation of ceramides.
